Pathway: Mismatch repair - Streptomyces harbinensis
KEGG pathway shar03430
Organism: Streptomyces harbinensis (Prokaryotes > Bacteria > Actinomycetota > Streptomyces)
Derived from the reference map by orthology, which does not show that the pathway is active here.
Only part of this genome's gene assignments is listed here.
Class: Genetic Information Processing > Replication and repair

[Genes]
* ligA (HUT13_21505): NAD-dependent DNA ligase LigA [K01972; EC 6.5.1.2]
* dnaE (HUT13_05770): DNA polymerase III subunit alpha [K02337; EC 2.7.7.7]
* dnaN (HUT13_13985): DNA polymerase III subunit beta [K02338; EC 2.7.7.7]
* holA (HUT13_08220): DNA polymerase III subunit delta [K02340; EC 2.7.7.7]
* HUT13_12620: DNA polymerase III subunit delta' [K02341; EC 2.7.7.7]
* HUT13_04635: DEDDh family exonuclease [K02342; EC 2.7.7.7]
* HUT13_13050: DNA polymerase III subunit gamma and tau [K02343; EC 2.7.7.7]
* HUT13_18180: exodeoxyribonuclease VII large subunit [K03601; EC 3.1.11.6]
* HUT13_18175: exodeoxyribonuclease VII small subunit [K03602; EC 3.1.11.6]
* pcrA (HUT13_17210): DNA helicase PcrA [K03657; EC 5.6.2.4]
* HUT13_18630: ATP-dependent helicase [K03657; EC 5.6.2.4]
* HUT13_18645: ATP-dependent DNA helicase UvrD2 [K03657; EC 5.6.2.4]
